Organism: Phaeovulum veldkampii DSM 11550. Proteins placed by automatic annotation (unreviewed entries).

Sub-pathway: L-alanine and anthranilate from L-kynurenine
Step 1 of 1: kynureninase (EC 3.7.1.3). Genes: kynU (C5F46_04630, A0A2T4JKQ0)
  3-hydroxy-L-kynurenine + H2O = 3-hydroxyanthranilate + L-alanine + H(+) [RHEA:25143]
  L-kynurenine + H2O = anthranilate + L-alanine + H(+) [RHEA:16813]

Pathway: L-kynurenine degradation (amino-acid degradation) in Phaeovulum veldkampii DSM 11550.
